Organism: Cucumis sativus L.
Source: MapMan bin assignment (PLAZA 5.0)

Genes assigned to this bin (3):
- CsaV3_6G000140
- CsaV3_1G004510
- CsaV3_2G014220

MapMan bin: Cell cycle organisation > cytokinesis > phragmoplast microtubule organization > phragmoplast integrity regulator (Kinesin-12)
Identifier: 13.4.3.7
Parent bin: Cell cycle organisation > cytokinesis > phragmoplast microtubule organization
